Type X secretion system in Pluralibacter gergoviae FB2

Genome GCF_000757785.1 (Gammaproteobacteria); 1 of 6 orthologous groups present.

- ChiW, Type X secretion system holin-like component ChiW (COG6077): LG71_RS17590 (WP_043084262.1, 115 aa)
Not found in this genome: ChiX (COG6078), ChiY (COG6079), ChiZ (COG6080), LydA (COG6081), ZliS (COG3926)
